# RNA biosynthesis > RNA polymerase II-dependent transcription > RNA polymerase-II phosphorylation/dephosphorylation > CTDK-I protein kinase complex > T-class cyclin regulatory component

Organism: Capsicum annuum
Source: MapMan bin assignment (PLAZA 5.0)

Genes assigned to this bin (1):
- CAN.G959.17

Identifier: 15.3.2.1.2
Parent bin: RNA biosynthesis > RNA polymerase II-dependent transcription > RNA polymerase-II phosphorylation/dephosphorylation > CTDK-I protein kinase complex
